Urea cycle in Serendipita indica DSM 11827

Class: Nitrogen metabolism. Proteins placed by automatic annotation (unreviewed entries).

Sub-pathway: L-ornithine and urea from L-arginine
Step 1 of 1: arginase (EC 3.5.3.1). Genes: PIIN_02641 (G4TBV3)
  L-arginine + H2O = urea + L-ornithine [RHEA:20569]
